Lipid A biosynthesis in Claveliimonas bilis c-25

Genome GCF_020892095.1 (Clostridia); 2 of 9 orthologous groups present.

- LpxD, UDP-3-O-[3-hydroxymyristoyl] glucosamine N-acyltransferase (COG1044; EC 2.3.1.191): EUBC25_RS05840 (WP_230107230.1, 160 aa), EUBC25_RS06060 (WP_230107272.1, 542 aa)
- KdsB, CMP-2-keto-3-deoxyoctulosonic acid synthetase (COG1212; EC 2.7.7.38): EUBC25_RS02100 (WP_230106606.1, 254 aa)
Not found in this genome: LpxA (COG1043), LpxC (COG0774), LpxB (COG0763), LpxK (COG1663), KdsA (COG2877), KdtA (COG1519), LpxP (COG1560)
